Lipoate biosynthesis in Tabrizicola piscis K13M18

Genome GCF_003940805.1 (Alphaproteobacteria); 2 of 3 orthologous groups present.

- LipA, Lipoate synthase (COG0320; EC 2.8.1.8): EI545_RS01830 (WP_125323879.1, 314 aa)
  [[Fe-S] cluster scaffold protein carrying a second [4Fe-4S](2+) cluster] + N(6)-octanoyl-L-lysyl-[protein] + 2 oxidized [2Fe-2S]-[ferredoxin] + 2 S-adenosyl-L-methionine + 4 H(+) = [[Fe-S] cluster scaffold protein] + N(6)-[(R)-dihydrolipoyl]-L-lysyl-[protein] + 4 Fe(3+) + 2 hydrogen sulfide + 2 5'-deoxyadenosine + 2 L-methionine + 2 reduced [2Fe-2S]-[ferredoxin]
- LipB, Lipoate-protein ligase B (COG0321; EC 2.3.1.181): EI545_RS02445 (WP_125323999.1, 218 aa)
  octanoyl-[ACP] + L-lysyl-[protein] = N(6)-octanoyl-L-lysyl-[protein] + holo-[ACP] + H(+)
Not found in this genome: LplA (COG0095)
